Pathway: C5-Branched dibasic acid metabolism - Streptomyces subrutilus
KEGG pathway ssub00660
Organism: Streptomyces subrutilus (Prokaryotes > Bacteria > Actinomycetota > Streptomyces)
Projected from a reference pathway through KEGG orthologs, so not all of it need apply to this organism.
Class: Metabolism > Carbohydrate metabolism

Isoleucine biosynthesis, pyruvate => 2-oxobutanoate (module M00535, partly present)
1) Pyruvate => (R)-2-Methylmalate. Reaction R07399. No gene is listed for this step.
2) (R)-2-Methylmalate <=> 2-Methylmaleate. (R)-2-Methylmalate <=> 2-Methylmaleate + H2O (R03896, EC 4.2.1.35). Catalysed by 3-isopropylmalate/(R)-2-methylmalate dehydratase large subunit: leuC (CP968_09975); 3-isopropylmalate/(R)-2-methylmalate dehydratase small subunit: leuD (CP968_09970).
3) 2-Methylmaleate <=> D-erythro-3-Methylmalate. 2-Methylmaleate + H2O <=> D-erythro-3-Methylmalate (R03898, EC 4.2.1.35). Catalysed by 3-isopropylmalate/(R)-2-methylmalate dehydratase large subunit: leuC; 3-isopropylmalate/(R)-2-methylmalate dehydratase small subunit: leuD.
4) D-erythro-3-Methylmalate <=> 2-Oxobutanoate. 2-Oxobutanoate + CO2 + NADH + H+ <=> D-erythro-3-Methylmalate + NAD+ (R00994, EC 1.1.1.85). Catalysed by 3-isopropylmalate dehydrogenase: CP968_10125.

Further reactions
Pyruvate => (S)-2-Acetolactate. (S)-2-Acetolactate + CO2 <=> 2 Pyruvate (R00226, EC 2.2.1.6). Catalysed by acetolactate synthase I/II/III large subunit: CP968_10185, CP968_21425; acetolactate synthase I/III small subunit: ilvN (CP968_10180).
L-threo-3-Methylaspartate <=> L-Glutamate (R00262, EC 5.4.99.1). Catalysed by methylaspartate mutase sigma subunit: CP968_02000, CP968_02850; methylaspartate mutase epsilon subunit: CP968_02005, CP968_02845.
Itaconate <=> Itaconyl-CoA. ATP + Itaconate + CoA <=> ADP + Orthophosphate + Itaconyl-CoA (R02404, EC 6.2.1.5). Catalysed by succinyl-CoA synthetase alpha subunit: sucD (CP968_13490); succinyl-CoA synthetase beta subunit: CP968_13495.
Itaconyl-CoA <=> Itaconate. Succinyl-CoA + Itaconate <=> Succinate + Itaconyl-CoA (R02407, EC 2.8.3.-). Catalysed by itaconate CoA-transferase: CP968_26010.
(S)-2-Methylmalate <=> (3S)-Citramalyl-CoA. Succinyl-CoA + (S)-2-Methylmalate <=> Succinate + (3S)-Citramalyl-CoA (R03154, EC 2.8.3.22). Catalysed by itaconate CoA-transferase: CP968_26010.
